Organism: Oryza longistaminata
Source: PlantRegMap
Method: promoter motif matches that lie in conserved elements or pass the FunTFBS conservation filter

Targets with a functional binding site (FunTFBS) (7):
KN538694.1_FG081, KN538730.1_FG001, KN538924.1_FG004, KN539144.1_FG011, KN539176.1_FG007, KN539181.1_FG006, KN540295.1_FG005

Targets with a motif in a conserved element (62):
KN539971.1_FG001, KN538740.1_FG020, KN540124.1_FG003, KN539263.1_FG002, KN540200.1_FG001, KN538765.1_FG011, KN539005.1_FG012, KN538859.1_FG011, KN538834.1_FG039, KN539008.1_FG002, KN540505.1_FG001, KN540010.1_FG004, KN539246.1_FG013, KN538845.1_FG042, KN541596.1_FG004, KN538696.1_FG092, KN539135.1_FG002, KN539344.1_FG010, KN539029.1_FG008, KN538920.1_FG022, KN540404.1_FG002, KN538813.1_FG005, KN538955.1_FG010, KN538743.1_FG054, KN538715.1_FG075,
KN538715.1_FG061, KN543139.1_FG001, KN539575.1_FG002, KN538969.1_FG023, KN539991.1_FG008, KN539514.1_FG002, KN538700.1_FG088, KN538765.1_FG050, KN538768.1_FG046, KN538804.1_FG029, KN538782.1_FG023, KN539664.1_FG007, KN539148.1_FG009, KN539963.1_FG005, KN539877.1_FG003, KN541667.1_FG002, KN540829.1_FG002, KN538774.1_FG016, KN542714.1_FG001, KN539144.1_FG013, KN540178.1_FG007, KN539632.1_FG006, KN539991.1_FG004, KN539080.1_FG001, KN539183.1_FG017,
KN539944.1_FG003, KN539276.1_FG001, KN539165.1_FG009, KN538740.1_FG060, KN540540.1_FG003, KN540267.1_FG001, KN540139.1_FG001, KN539261.1_FG015, KN538735.1_FG060, KN539991.1_FG005, KN538856.1_FG002, KN538774.1_FG021

Regulon: KN538944.1_FG027 targets
